Regulation of seed germination and coleoptile growth under submergence and normal gravity environment

Organism: Oryza australiensis
Source: Plant Reactome R-OAU-9826782; GO: gravitropism (GO:0009630)

Inferred computationally, by protein orthology, from the curated rice pathway; names of forms and residue numbers follow that pathway's proteins.

Parent pathway: Gravitropism under normal or artificial gravity environments

Steps (the source gives no order; links and order are inferred where one step's product is used by another):

Step 1. Expression of OSH1
Outputs: Homologues of OSH1
Compartment: nucleoplasm
Where:
  Homologues of OSH1 = any of AuLcomp316852_c0_seq1, AuLcomp319171_c0_seq1
Leads to: step 2

Step 2. Expression of OSJAZ3
Outputs: Homologues of OSJAZ3
Compartment: nucleoplasm
Activated by: Homologues of OSH1
Where:
  Homologues of OSJAZ3 = any of OSJAZ3 (AuLcomp10927_c0_seq1), OSJAZ3 (AuLcomp10928_c0_seq1), OSJAZ3 (AuLcomp37500_c0_seq1)

Step 3. Expression of OSMYB2
Outputs: AuLcomp703303_c0_seq1
Compartment: nucleoplasm

Participating genes (6): AuLcomp10927_c0_seq1, AuLcomp10928_c0_seq1, AuLcomp316852_c0_seq1, AuLcomp319171_c0_seq1, AuLcomp37500_c0_seq1, AuLcomp703303_c0_seq1